Organism: Magnolia biondii
Source: MapMan bin assignment (PLAZA 5.0)

Genes assigned to this bin (3):
- MBI11_g22243_MAGBIO
- MBI07_g11066_MAGBIO
- MBI04_g20753_MAGBIO

MapMan bin: Protein modification > phosphorylation > CMGC protein kinase superfamily > CK-II protein kinase heterodimer > regulatory subunit beta
Identifier: 18.4.3.9.2
Parent bin: Protein modification > phosphorylation > CMGC protein kinase superfamily > CK-II protein kinase heterodimer
